Organism: Caulobacter zeae. Proteins placed by automatic annotation (unreviewed entries).

Sub-pathway: (S)-dihydroorotate from bicarbonate
Step 1 of 3: carbamoyl-phosphate synthase (glutamine-hydrolyzing) (EC 6.3.5.5); glutaminase (EC 3.5.1.2). Genes: carA (SGCZBJ_22180, A0A2N5D289)
  hydrogencarbonate + L-glutamine + 2 ATP + H2O = carbamoyl phosphate + L-glutamate + 2 ADP + phosphate + 2 H(+) [RHEA:18633]
  L-glutamine + H2O = L-glutamate + NH4(+) [RHEA:15889]
Step 1 of 3: carbamoyl-phosphate synthase (glutamine-hydrolyzing) (EC 6.3.5.5); carbamoyl-phosphate synthase (ammonia) (EC 6.3.4.16). Genes: carB (SGCZBJ_16420, A0A2N5DBB0)
  hydrogencarbonate + L-glutamine + 2 ATP + H2O = carbamoyl phosphate + L-glutamate + 2 ADP + phosphate + 2 H(+) [RHEA:18633]
  hydrogencarbonate + NH4(+) + 2 ATP = carbamoyl phosphate + 2 ADP + phosphate + 2 H(+) [RHEA:18029]
Step 2 of 3: aspartate carbamoyltransferase (EC 2.1.3.2). Genes: pyrB (SGCZBJ_19835, A0A2N5D6Y6)
  carbamoyl phosphate + L-aspartate = N-carbamoyl-L-aspartate + phosphate + H(+) [RHEA:20013]

Sub-pathway: orotate from (S)-dihydroorotate (quinone route)
Step 1 of 1: dihydroorotate dehydrogenase (quinone) (EC 1.3.5.2). Genes: SGCZBJ_05365 (A0A2N5DP16)
  (S)-dihydroorotate + a quinone = orotate + a quinol [RHEA:30187]

Sub-pathway: UMP from orotate
Step 1 of 2: orotate phosphoribosyltransferase (EC 2.4.2.10). Genes: pyrE (SGCZBJ_08910, A0A2N5DLD1)
  orotidine 5'-phosphate + diphosphate = orotate + 5-phospho-alpha-D-ribose 1-diphosphate [RHEA:10380]
Step 2 of 2: orotidine-5'-phosphate decarboxylase (EC 4.1.1.23). Genes: pyrF (SGCZBJ_23385, A0A2N5CXR6)
  orotidine 5'-phosphate + H(+) = UMP + CO2 [RHEA:11596]

Pathway: UMP biosynthesis via de novo pathway (pyrimidine metabolism) in Caulobacter zeae.
